# Nicotinate and nicotinamide metabolism - Halopseudomonas sp. SMJS2
KEGG pathway hasm00760
Organism: Halopseudomonas sp. SMJS2 (Prokaryotes > Bacteria > other Gammaproteobacteria > Halopseudomonas)
Derived from the reference map by orthology, which does not show that the pathway is active here.
Class: Metabolism > Metabolism of cofactors and vitamins

NAD biosynthesis, aspartate => quinolinate => NAD (module M00115, partly present)
1) L-Aspartate => Iminoaspartate. L-Aspartate + Oxygen <=> Iminoaspartate + Hydrogen peroxide (R00481, EC 1.4.3.16). Catalysed by L-aspartate oxidase: nadB (QAO71_03765).
2) Iminoaspartate => Quinolinate. Quinolinate + 2 H2O + Orthophosphate <=> Iminoaspartate + Glycerone phosphate (R04292, EC 2.5.1.72). Catalysed by quinolinate synthase: nadA (QAO71_11920).
3) Quinolinate => Nicotinate D-ribonucleotide. Nicotinate D-ribonucleotide + Diphosphate + CO2 <=> Quinolinate + 5-Phospho-alpha-D-ribose 1-diphosphate (R03348, EC 2.4.2.19). Catalysed by nicotinate-nucleotide pyrophosphorylase (carboxylating): nadC (QAO71_12845).
4) Nicotinate D-ribonucleotide <=> Deamino-NAD+. Reaction R03005. No gene is listed for this step.
5) Deamino-NAD+ => NAD+. ATP + Deamino-NAD+ + Ammonia <=> AMP + Diphosphate + NAD+ (R00189, EC 6.3.1.5). Catalysed by NAD+ synthase: nadE (QAO71_16455).

Further reactions
Succinate semialdehyde => Succinate. Succinate semialdehyde + NAD+ + H2O <=> Succinate + NADH + H+ (R00713, EC 1.2.1.16). Catalysed by succinate-semialdehyde dehydrogenase / glutarate-semialdehyde dehydrogenase: QAO71_09765, gabD (QAO71_15600).
Succinate semialdehyde => Succinate. Succinate semialdehyde + NADP+ + H2O <=> Succinate + NADPH + H+ (R00714, EC 1.2.1.16, 1.2.1.79). Catalysed by succinate-semialdehyde dehydrogenase / glutarate-semialdehyde dehydrogenase: QAO71_09765, gabD.
Nicotinate D-ribonucleotide => Nicotinate D-ribonucleoside. Nicotinate D-ribonucleotide + H2O <=> Nicotinate D-ribonucleoside + Orthophosphate (R03346, EC 3.1.3.5). Catalysed by 5'-nucleotidase: QAO71_03445; 5'/3'-nucleotidase: surE (QAO71_10975).
NAD+ => NADP+. ATP + NAD+ <=> ADP + NADP+ (R00104, EC 2.7.1.23). Catalysed by NAD+ kinase: QAO71_06985.
NAD+ <=> NADP+. NADPH + NAD+ <=> NADP+ + NADH (R00112, EC 1.6.1.1). Catalysed by NAD(P) transhydrogenase: sthA (QAO71_08935).
NAD+ <=> NADP+. NADPH + NAD+ + H+ <=> NADP+ + NADH + H+ (R13176, EC 7.1.1.1). Catalysed by proton-translocating NAD(P)+ transhydrogenase subunit alpha: QAO71_08385, QAO71_08390; proton-translocating NAD(P)+ transhydrogenase subunit beta: QAO71_08380.
Nicotinamide D-ribonucleotide => Nicotinamide-beta-riboside. Nicotinamide D-ribonucleotide + H2O <=> Nicotinamide-beta-riboside + Orthophosphate (R02323, EC 3.1.3.5). Catalysed by 5'-nucleotidase: QAO71_03445; 5'/3'-nucleotidase: surE.
